# Nitrogen metabolism - Actinomadura parvosata subsp. kistnae
KEGG pathway noa00910
Organism: Actinomadura parvosata subsp. kistnae (Prokaryotes > Bacteria > Actinomycetota > Nonomuraea)
Derived from the reference map by orthology, which does not show that the pathway is active here.
Only part of this genome's gene assignments is listed here.
Class: Metabolism > Energy metabolism

## Assimilatory nitrate reduction, nitrate => ammonia (module M00531, complete in this genome)
1. Nitrate <=> Nitrite. Nitrite + Acceptor + H2O <=> Nitrate + Reduced acceptor (R00798, EC 1.7.99.-). Catalysed by nitrate reductase / nitrite oxidoreductase, alpha subunit: BKM31_18260, BKM31_51765; nitrate reductase / nitrite oxidoreductase, beta subunit: BKM31_18255, BKM31_51760; nitrate reductase gamma subunit: BKM31_18205, BKM31_18245, BKM31_51750.
2. Nitrite => Ammonia. Ammonia + 3 NAD+ + 2 H2O <=> Nitrite + 3 NADH + 3 H+ (R00787, EC 1.7.1.15, 1.7.1.4). Catalysed by nitrite reductase (NADH) large subunit: BKM31_58560; nitrite reductase (NADH) small subunit: BKM31_58565; nitrite reductase [NAD(P)H] small subunit: BKM31_29940; nitrite reductase [NAD(P)H] large subunit: BKM31_29935. Alternatively: Ammonia + 3 NADP+ + 2 H2O <=> Nitrite + 3 NADPH + 3 H+ (R00789, EC 1.7.1.4). Catalysed by nitrite reductase [NAD(P)H] small subunit: BKM31_29940; nitrite reductase [NAD(P)H] large subunit: BKM31_29935.

## Denitrification, nitrate => nitrogen (module M00529, partly present)
1. Nitrate <=> Nitrite. Reaction R00798 (BKM31_18260, BKM31_51765, BKM31_18255, BKM31_51760, BKM31_18205, BKM31_18245, BKM31_51750), as in step 1 of module M00531.
2. Nitrite => Nitric oxide. Nitric oxide + H2O + Ferricytochrome c <=> Nitrite + Ferrocytochrome c + H+ (R00783, EC 1.7.2.1). Catalysed by nitrite reductase (NO-forming): BKM31_18330. Alternatively: Nitric oxide + H2O + Oxidized azurin <=> Nitrite + Reduced azurin + H+ (R00785, EC 1.7.2.1). Catalysed by nitrite reductase (NO-forming): BKM31_18330.
3. Nitric oxide => Nitrous oxide. Reaction R00294.
4. Nitrous oxide => Nitrogen. Reaction R02804.

## Further reactions
  Nitrate => Nitrite. Nitrate + Hydroquinone <=> Nitrite + Quinone + H2O (R09497, EC 1.7.5.1). Catalysed by nitrate reductase / nitrite oxidoreductase, alpha subunit: BKM31_18260, BKM31_51765; nitrate reductase / nitrite oxidoreductase, beta subunit: BKM31_18255, BKM31_51760; nitrate reductase gamma subunit: BKM31_18205, BKM31_18245, BKM31_51750.
  Carbamoyl phosphate => Carbamate. ATP + Carbamate <=> ADP + Carbamoyl phosphate (R01395, EC 2.7.2.2). Catalysed by carbamate kinase: BKM31_18160, BKM31_28460.
  Ammonia => L-Glutamine. ATP + L-Glutamate + Ammonia <=> ADP + Orthophosphate + L-Glutamine (R00253, EC 6.3.1.2). Catalysed by glutamine synthetase: BKM31_02010, BKM31_12070, BKM31_27925, BKM31_29210, BKM31_29275, BKM31_35970.
  L-Glutamate <=> Ammonia. L-Glutamate + NAD+ + H2O <=> 2-Oxoglutarate + Ammonia + NADH + H+ (R00243, EC 1.4.1.2, 1.4.1.3). Catalysed by glutamate dehydrogenase (NAD(P)+): BKM31_18695, BKM31_30350, BKM31_32955; glutamate dehydrogenase: BKM31_38380.
  L-Glutamate <=> Ammonia. L-Glutamate + NADP+ + H2O <=> 2-Oxoglutarate + Ammonia + NADPH + H+ (R00248, EC 1.4.1.13, 1.4.1.3). Catalysed by glutamate dehydrogenase (NAD(P)+): BKM31_18695, BKM31_30350, BKM31_32955; glutamate synthase (NADPH) large chain: BKM31_27800; glutamate synthase (NADPH) small chain: gltD (BKM31_27795).
  L-Glutamine => L-Glutamate. 2 L-Glutamate + NADP+ <=> L-Glutamine + 2-Oxoglutarate + NADPH + H+ (R00114, EC 1.4.1.13). Catalysed by glutamate synthase (NADPH) large chain: BKM31_27800; glutamate synthase (NADPH) small chain: gltD.
  CO2 => HCO3-. HCO3- + H+ <=> CO2 + H2O (R10092, EC 4.2.1.1). Catalysed by carbonic anhydrase: BKM31_00450, BKM31_05695, BKM31_09615, BKM31_20295, BKM31_23405, BKM31_58230.
  HCO3- + Cyanate => Carbamate. Cyanate + H+ + HCO3- <=> CO2 + Carbamate (R03546, EC 4.2.1.104). Catalysed by cyanate lyase: BKM31_20675.
  2-Nitropropane => Nitrite. Ethylnitronate + Oxygen + Reduced FMN <=> Acetaldehyde + Nitrite + FMN + H2O (R00025, EC 1.13.12.16). Catalysed by nitronate monooxygenase: BKM31_06865.

## Modules complete in this genome
  Assimilatory nitrate reduction, nitrate => ammonia (M00531)
  Dissimilatory nitrate reduction, nitrate => ammonia (M00530)
